Organism: Pectobacterium fontis. Proteins placed by automatic annotation (unreviewed entries).

Sub-pathway: succinate from succinyl-CoA (ligase route)
Step 1 of 1: succinate--CoA ligase (ADP-forming) (EC 6.2.1.5); succinate--CoA ligase (GDP-forming) (EC 6.2.1.4). Genes: sucC (OI69_07990, A0A7V8IJJ8), sucD (OI69_07995, A0A7V8L6N7)
  succinate + ATP + CoA = succinyl-CoA + ADP + phosphate [RHEA:17661]
  GTP + succinate + CoA = succinyl-CoA + GDP + phosphate [RHEA:22120]

Sub-pathway: fumarate from succinate (eukaryal route)
Step 1 of 1: succinate dehydrogenase (EC 1.3.5.1). Genes: sdhA (OI69_07970, A0A7V8IJT6)
  a quinone + succinate = fumarate + a quinol [RHEA:40523]

Sub-pathway: (S)-malate from fumarate
Step 1 of 1: fumarate hydratase (EC 4.2.1.2). Genes: fumC (OI69_01345, A0A7V8IM77)
  (S)-malate = fumarate + H2O [RHEA:12460]

Sub-pathway: oxaloacetate from (S)-malate (quinone route)
Step 1 of 1: malate dehydrogenase (quinone) (EC 1.1.5.4). Genes: mqo (OI69_03005, A0A7V8ILA1)
  (S)-malate + a quinone = a quinol + oxaloacetate [RHEA:46012]

Sub-pathway: isocitrate from oxaloacetate
Step 1 of 2: citrate synthase (unknown stereospecificity) (EC 2.3.3.16); citrate (Si)-synthase (EC 2.3.3.1). Genes: gltA (OI69_07955, A0A7V8IJS3)
  oxaloacetate + acetyl-CoA + H2O = citrate + CoA + H(+) [RHEA:16845]
Step 2 of 2: aconitate hydratase (EC 4.2.1.3). Genes: OI69_14080 (A0A7V8IHA7)
  citrate = D-threo-isocitrate [RHEA:10336]
Step 2 of 2: aconitate hydratase (EC 4.2.1.3); 2-methylisocitrate dehydratase (EC 4.2.1.99). Genes: OI69_17075 (A0A7V8L3X1)
  citrate = D-threo-isocitrate [RHEA:10336]
  (2S,3R)-3-hydroxybutane-1,2,3-tricarboxylate = 2-methyl-cis-aconitate + H2O [RHEA:17941]

Not placed at a step:
Other members. Genes: sdhD (OI69_07965, A0A7V8IJJ9)

Pathway: tricarboxylic acid cycle (carbohydrate metabolism) in Pectobacterium fontis.
